Organism: Azoarcus KH32C, genome GCF_000349945.1 (Betaproteobacteria); 10 of 12 orthologous groups of one pathway present.

- MetL1, Aspartate kinase (COG0527; EC 2.7.2.4): AZKH_RS17270 (WP_015437078.1, 408 aa)
- Asd, Aspartate-semialdehyde dehydrogenase (COG0136; EC 1.2.1.11): AZKH_RS15400 (WP_015436716.1, 377 aa)
- DapA, 4-hydroxy-tetrahydrodipicolinate synthase (COG0329; EC 4.3.3.7): AZKH_RS17435 (WP_015437109.1, 292 aa), AZKH_RS25300 (WP_041658164.1, 306 aa)
- DapB, 4-hydroxy-tetrahydrodipicolinate reductase (COG0289; EC 1.17.1.8): AZKH_RS15250 (WP_015436686.1, 268 aa)
- DapD, Tetrahydrodipicolinate N-succinyltransferase (COG2171; EC 2.3.1.117): AZKH_RS13870 (WP_015436415.1, 273 aa)
- AbgB, N-acetyldiaminopimelate deacetylase (COG1473; EC 3.5.1.47): AZKH_RS14240 (WP_041656204.1, 389 aa), AZKH_RS22915 (WP_041657866.1, 406 aa)
- DapF, Diaminopimelate epimerase (COG0253; EC 5.1.1.7): AZKH_RS02730 (WP_015434206.1, 277 aa)
- LysA, Diaminopimelate decarboxylase (COG0019; EC 4.1.1.20): AZKH_RS17780 (WP_172642502.1, 401 aa), AZKH_RS20955 (WP_015437804.1, 420 aa), AZKH_RS23990 (WP_015451892.1, 437 aa)
- ARO8, 2-aminoadipate aminotransferase (COG1167; EC 2.6.1.39): AZKH_RS00085 (WP_015433679.1, 495 aa), AZKH_RS01480 (WP_015433950.1, 477 aa), AZKH_RS07510 (WP_015435152.1, 477 aa), AZKH_RS07605 (WP_015435171.1, 382 aa), AZKH_RS12175 (WP_015436074.1, 490 aa), AZKH_RS12240 (WP_015436089.1, 464 aa), AZKH_RS12780 (WP_051071765.1, 467 aa), AZKH_RS16670 (WP_015436961.1, 475 aa), AZKH_RS25965 (WP_015452290.1, 464 aa), AZKH_RS26035 (WP_015452304.1, 466 aa)
- LysX, LysW-2-aminoadipate ligase (COG0189; EC 6.3.2.43): AZKH_RS07590 (WP_015435168.1, 491 aa), AZKH_RS13140 (WP_015436268.1, 486 aa), AZKH_RS21990 (WP_041657684.1, 317 aa), AZKH_RS24175 (WP_015451929.1, 321 aa)
Not found in this genome: Lys2b (COG3320), Saccharopine reductase (COG1748)

Pathway or system: Lysine biosynthesis.
